D-ribose degradation in Roseovarius azorensis

Class: Carbohydrate metabolism. Proteins placed by automatic annotation (unreviewed entries).

Sub-pathway: D-ribose 5-phosphate from beta-D-ribopyranose
Step 2 of 2: ribokinase (EC 2.7.1.15). Genes: rbsK (SAMN05443999_102378, A0A1H7KCA4)
  D-ribose + ATP = D-ribose 5-phosphate + ADP + H(+) [RHEA:13697]
